# Coenzyme metabolism > iron-sulfur cluster assembly machinery > plastidial SUF system > assembly phase > SUF-BCD scaffold complex > component SUF-D

Organism: Utricularia gibba
Source: MapMan bin assignment (PLAZA 5.0)

Genes assigned to this bin (1):
- unitig_52.g17240

Identifier: 7.11.1.1.1.3
Parent bin: Coenzyme metabolism > iron-sulfur cluster assembly machinery > plastidial SUF system > assembly phase > SUF-BCD scaffold complex
